One subsystem of Path2Models BMID000000142116, a genome-scale metabolic model of Thermoanaerobacterium saccharolyticum (strain DSM 8691 / JW/SL-YS485): 2 reactions and 1 gene.
The model assigns no subsystems; reactions are grouped by the KEGG pathway of their KEGG reaction, so a group may be only a fragment of its pathway. Arrows are two-way because the pipeline did not curate directions.

1. 1-hydroxymethylnaphthalene:NAD+ oxidoreductase, EC 1.1.1.1
   H(+) + NADH(2-) + 1-naphthaldehyde ⇌ (1-naphthyl)methanol + NAD(+)  (intracellular)
   Genes: Tsac_0416
   KEGG R06917

2. (2-naphthyl)methanol:NAD+ oxidoreductase, EC 1.1.1.1, 1.1.1.90
   H(+) + NADH(2-) + 2-naphthaldehyde ⇌ (2-naphthyl)methanol + NAD(+)  (intracellular)
   Genes: Tsac_0416
   KEGG R06927

Subsystem: Naphthalene degradation